Glycosphingolipid biosynthesis - globo and isoglobo series - Alnus glutinosa (common alder)
KEGG pathway aglu00603
Organism: Alnus glutinosa (common alder) (Eukaryotes > Plants > Eudicots > Birch family)
Projected from a reference pathway through KEGG orthologs, so not all of it need apply to this organism.
Class: Metabolism > Glycan biosynthesis and metabolism

## Reactions
  Lactosylceramide => Globotriaosylceramide. UDP-D-galactose + Lactosylceramide <=> UDP + Globotriaosylceramide (R05960, EC 2.4.1.228). Catalysed by lactosylceramide 4-alpha-galactosyltransferase: 133852864, 133868561, 133873766, 133874320.
  Globotriaosylceramide => Lactosylceramide. H2O + Globotriaosylceramide <=> D-Galactose + Lactosylceramide (R05961, EC 3.2.1.22). Catalysed by alpha-galactosidase: 133863547, 133865935, 133867070.
  Globoside => Globotriaosylceramide. H2O + Globoside <=> N-Acetyl-D-galactosamine + Globotriaosylceramide (R05963, EC 3.2.1.52). Catalysed by hexosaminidase: 133857478, 133862346, 133879541.
  Globoside => IV4-alpha-Gal-Gb4Cer. UDP-D-galactose + Globoside <=> UDP + IV4-alpha-Gal-Gb4Cer (R11376, EC 2.4.1.228). Catalysed by lactosylceramide 4-alpha-galactosyltransferase: 133852864, 133868561, 133873766, 133874320.
  NORint => NOR2 antigen. UDP-D-galactose + NORint <=> UDP + NOR2 antigen (R11377, EC 2.4.1.228). Catalysed by lactosylceramide 4-alpha-galactosyltransferase: 133852864, 133868561, 133873766, 133874320.
